# Histidine metabolism - Meyerozyma guilliermondii
KEGG pathway pgu00340
Organism: Meyerozyma guilliermondii (Eukaryotes > Fungi > Ascomycetes > Pichiomycetes)
Derived from the reference map by orthology, which does not show that the pathway is active here.
Class: Metabolism > Amino acid metabolism

## Histidine biosynthesis, PRPP => histidine (module M00026, complete in this genome)
(1) 5-Phospho-alpha-D-ribose 1-diphosphate <=> 1-(5-Phospho-D-ribosyl)-ATP. 1-(5-Phospho-D-ribosyl)-ATP + Diphosphate <=> ATP + 5-Phospho-alpha-D-ribose 1-diphosphate (R01071, EC 2.4.2.17). Catalysed by ATP phosphoribosyltransferase: PGUG_00514.
(2) 1-(5-Phospho-D-ribosyl)-ATP => Phosphoribosyl-AMP. 1-(5-Phospho-D-ribosyl)-ATP + H2O <=> Phosphoribosyl-AMP + Diphosphate (R04035, EC 3.6.1.31). Catalysed by phosphoribosyl-ATP pyrophosphohydrolase / phosphoribosyl-AMP cyclohydrolase / histidinol dehydrogenase: PGUG_01505.
(3) Phosphoribosyl-AMP => 5-(5-Phospho-D-ribosylaminoformimino)-1-(5-phosphoribosyl)-imidazole-4-carboxamide. Phosphoribosyl-AMP + H2O <=> 5-(5-Phospho-D-ribosylaminoformimino)-1-(5-phosphoribosyl)-imidazole-4-carboxamide (R04037, EC 3.5.4.19). Catalysed by phosphoribosyl-ATP pyrophosphohydrolase / phosphoribosyl-AMP cyclohydrolase / histidinol dehydrogenase: PGUG_01505.
(4) 5-(5-Phospho-D-ribosylaminoformimino)-1-(5-phosphoribosyl)-imidazole-4-carboxamide <=> N-(5'-Phospho-D-1'-ribulosylformimino)-5-amino-1-(5''-phospho-D-ribosyl)-4-imidazolecarboxamide (R04640, EC 5.3.1.16). Catalysed by phosphoribosylformimino-5-aminoimidazole carboxamide ribotide isomerase: PGUG_05396.
(5) N-(5'-Phospho-D-1'-ribulosylformimino)-5-amino-1-(5''-phospho-D-ribosyl)-4-imidazolecarboxamide => D-erythro-1-(Imidazol-4-yl)glycerol 3-phosphate. N-(5'-Phospho-D-1'-ribulosylformimino)-5-amino-1-(5''-phospho-D-ribosyl)-4-imidazolecarboxamide + L-Glutamine <=> D-erythro-1-(Imidazol-4-yl)glycerol 3-phosphate + 1-(5'-Phosphoribosyl)-5-amino-4-imidazolecarboxamide + L-Glutamate (R04558, EC 4.3.2.10). Catalysed by imidazole glycerol-phosphate synthase: PGUG_00207.
(6) D-erythro-1-(Imidazol-4-yl)glycerol 3-phosphate => 3-(Imidazol-4-yl)-2-oxopropyl phosphate. D-erythro-1-(Imidazol-4-yl)glycerol 3-phosphate <=> 3-(Imidazol-4-yl)-2-oxopropyl phosphate + H2O (R03457, EC 4.2.1.19). Catalysed by imidazoleglycerol-phosphate dehydratase: PGUG_01023.
(7) 3-(Imidazol-4-yl)-2-oxopropyl phosphate <=> L-Histidinol phosphate. L-Histidinol phosphate + 2-Oxoglutarate <=> 3-(Imidazol-4-yl)-2-oxopropyl phosphate + L-Glutamate (R03243, EC 2.6.1.9). Catalysed by histidinol-phosphate aminotransferase: PGUG_01364.
(8) L-Histidinol phosphate => L-Histidinol. L-Histidinol phosphate + H2O <=> L-Histidinol + Orthophosphate (R03013, EC 3.1.3.15). Catalysed by histidinol-phosphatase (PHP family): PGUG_05631.
(9) L-Histidinol => L-Histidinal. L-Histidinol + NAD+ <=> L-Histidinal + NADH + H+ (R03012, EC 1.1.1.23). Catalysed by phosphoribosyl-ATP pyrophosphohydrolase / phosphoribosyl-AMP cyclohydrolase / histidinol dehydrogenase: PGUG_01505.
(10) L-Histidinal => L-Histidine. L-Histidinal + H2O + NAD+ <=> L-Histidine + NADH + H+ (R01163, EC 1.1.1.23). Catalysed by phosphoribosyl-ATP pyrophosphohydrolase / phosphoribosyl-AMP cyclohydrolase / histidinol dehydrogenase: PGUG_01505.

## Further reactions
- S-(Hercyn-2-yl)-L-cysteine S-oxide => Ergothioneine. S-(Hercyn-2-yl)-L-cysteine S-oxide + Reduced acceptor <=> Ergothioneine + Pyruvate + Ammonia + Acceptor (R11023, EC 4.4.1.36). Catalysed by hercynylcysteine S-oxide lyase: PGUG_00515, PGUG_00675.
- Imidazole-4-acetaldehyde => Imidazole-4-acetate. Imidazole-4-acetaldehyde + NAD+ + H2O <=> Imidazole-4-acetate + NADH + H+ (R04065, EC 1.2.1.3). Catalysed by aldehyde dehydrogenase (NAD+): PGUG_02735, PGUG_05452, PGUG_03008, PGUG_02417, PGUG_04505, PGUG_02904, PGUG_00081.
- Carnosine => beta-Alanyl-N(pi)-methyl-L-histidine. S-Adenosyl-L-methionine + Carnosine <=> S-Adenosyl-L-homocysteine + beta-Alanyl-N(pi)-methyl-L-histidine (R02144, EC 2.1.1.22). Catalysed by carnosine N-methyltransferase: PGUG_01960.

## Modules complete in this genome
- Histidine biosynthesis, PRPP => histidine (M00026)
